Pathway: Fanconi anemia pathway - Clavelina lepadiformis (light-bulb sea squirt)
KEGG pathway clep03460
Organism: Clavelina lepadiformis (light-bulb sea squirt) (Eukaryotes > Animals > other Chordates > Tunicates)
Projected from a reference pathway through KEGG orthologs, so not all of it need apply to this organism.
Only part of this genome's gene assignments is listed here.
Class: Genetic Information Processing > Replication and repair

Interactions and regulation (reference wiring, genes placed by orthology)
* 143459715 [ATR] phosphorylates 143459243 [FANCI].
* The complex of 143459265 [USP1] + 143469529 [WDR48] inhibits 143463072 [FANCL].
* 143451405 [TELO2] activates 143459715 [ATR].
* The complex of 143463072 [FANCL] + 143448739 [HES1] ubiquitinates 143459243 [FANCI] and 143445826 [FANCD2].
* 143445826 [FANCD2] activates 143460135 [FAN1].
* 143460135 [FAN1] activates 143465833 [MLH1].
* 143445774 [RMI1] binds 143469853 [RFA1]/143467264 [RPA3].

Genes
* 143458532: DNA polymerase eta [K03509; EC 2.7.7.7]
* 143450071: DNA polymerase kappa [K03511; EC 2.7.7.7]
* 143457677: DNA repair protein RAD51 [K04482]
* 143448739: transcription factor HES-1-B-like [K06054]
* 143459715: serine/threonine-protein kinase ATR [K06640; EC 2.7.11.1]
* 143469853: replication factor A1 [K07466]
* 143465833: DNA mismatch repair protein MLH1 [K08734]
* 143468116: crossover junction endonuclease MUS81 [K08991; EC 3.1.22.-]
* 143463072: E3 ubiquitin-protein ligase FANCL [K10606; EC 2.3.2.27]
* 143467264: replication factor A3 [K10740]
* 143445826: fanconi anemia group D2 protein [K10891]
* 143459243: fanconi anemia group I protein [K10895]
* 143445774: RecQ-mediated genome instability protein 1 [K10990]
* 143451405: telomere length regulation protein [K11137]
* 143459265: ubiquitin carboxyl-terminal hydrolase 1-like [K11832; EC 3.4.19.12]
* 143469529: WD repeat-containing protein 48 [K15361]
* 143460135: fanconi-associated nuclease 1 [K15363; EC 3.1.21.-, 3.1.4.1]
